RNA processing > organelle machinery > RNA modification > C-to-U RNA editing > PPR-type RNA editing factor activities > RNA editing factor (MEF25)
Carpinus fangiana, MapMan bin assignment (PLAZA 5.0)

Identifier: 16.11.3.3.4.30
Parent bin: RNA processing > organelle machinery > RNA modification > C-to-U RNA editing > PPR-type RNA editing factor activities

Genes assigned to this bin (1):
- Cfa002590
